UMP biosynthesis via de novo pathway in Enterococcus faecalis V583

Class: Pyrimidine metabolism. Proteins placed by automatic annotation (unreviewed entries).

Sub-pathway: (S)-dihydroorotate from bicarbonate
Step 1 of 3: carbamoyl-phosphate synthase (glutamine-hydrolyzing) (EC 6.3.5.5); glutaminase (EC 3.5.1.2). Genes: pyraA (EF_1717, Q834E1)
  hydrogencarbonate + L-glutamine + 2 ATP + H2O = carbamoyl phosphate + L-glutamate + 2 ADP + phosphate + 2 H(+) [RHEA:18633]
  L-glutamine + H2O = L-glutamate + NH4(+) [RHEA:15889]
